Pyruvate fermentation in Agathobacter ruminis

Class: Fermentation. Proteins placed by automatic annotation (unreviewed entries).

Sub-pathway: formate from pyruvate
Step 1 of 1: formate C-acetyltransferase (EC 2.3.1.54). Genes: pflB (CSX02_08540, A0A2G3E257)
  formate + acetyl-CoA = pyruvate + CoA [RHEA:11844]
